# Valine, leucine and isoleucine biosynthesis - Methylibium sp. Pch-M
KEGG pathway metp00290
Organism: Methylibium sp. Pch-M (Prokaryotes > Bacteria > Betaproteobacteria > Methylibium)
Projected from a reference pathway through KEGG orthologs, so not all of it need apply to this organism.
Only part of this genome's gene assignments is listed here.
Class: Metabolism > Amino acid metabolism

Valine/isoleucine biosynthesis, pyruvate => valine / 2-oxobutanoate => isoleucine (module M00019, complete in this genome)
Step 1: Pyruvate => (S)-2-Acetolactate. (S)-2-Acetolactate + CO2 <=> 2 Pyruvate (R00226, EC 2.2.1.6). Catalysed by acetolactate synthase I/II/III large subunit: C1M51_00420, C1M51_17165; acetolactate synthase I/III small subunit: C1M51_17170.
Step 2: (S)-2-Acetolactate <=> 3-Hydroxy-3-methyl-2-oxobutanoic acid (R05071, EC 1.1.1.86). Catalysed by ketol-acid reductoisomerase: C1M51_17175.
Step 3: 3-Hydroxy-3-methyl-2-oxobutanoic acid <=> (R)-2,3-Dihydroxy-3-methylbutanoate. (R)-2,3-Dihydroxy-3-methylbutanoate + NADP+ <=> 3-Hydroxy-3-methyl-2-oxobutanoic acid + NADPH + H+ (R04440, EC 1.1.1.86). Catalysed by ketol-acid reductoisomerase: C1M51_17175.
Alternative to steps 2-3: (S)-2-Acetolactate => (R)-2,3-Dihydroxy-3-methylbutanoate. (R)-2,3-Dihydroxy-3-methylbutanoate + NADP+ <=> (S)-2-Acetolactate + NADPH + H+ (R04439, EC 1.1.1.86). Catalysed by ketol-acid reductoisomerase: C1M51_17175.
Step 4: (R)-2,3-Dihydroxy-3-methylbutanoate => 3-Methyl-2-oxobutanoic acid. (R)-2,3-Dihydroxy-3-methylbutanoate <=> 3-Methyl-2-oxobutanoic acid + H2O (R04441, EC 4.2.1.9). Catalysed by dihydroxy-acid dehydratase: ilvD (C1M51_01285), C1M51_08140.
Step 5: 3-Methyl-2-oxobutanoic acid => L-Valine. L-Valine + 2-Oxoglutarate <=> 3-Methyl-2-oxobutanoic acid + L-Glutamate (R01214, EC 2.6.1.42). Catalysed by branched-chain amino acid aminotransferase: C1M51_07610.
Step 6: New starting compound: 2-Oxobutanoate => (S)-2-Aceto-2-hydroxybutanoate. Pyruvate + 2-Oxobutanoate <=> (S)-2-Aceto-2-hydroxybutanoate + CO2 (R08648, EC 2.2.1.6). Catalysed by acetolactate synthase I/II/III large subunit: C1M51_00420, C1M51_17165; acetolactate synthase I/III small subunit: C1M51_17170.
Step 7: (S)-2-Aceto-2-hydroxybutanoate <=> (R)-3-Hydroxy-3-methyl-2-oxopentanoate (R05069, EC 1.1.1.86). Catalysed by ketol-acid reductoisomerase: C1M51_17175.
Step 8: (R)-3-Hydroxy-3-methyl-2-oxopentanoate <=> (R)-2,3-Dihydroxy-3-methylpentanoate. (R)-2,3-Dihydroxy-3-methylpentanoate + NADP+ <=> (R)-3-Hydroxy-3-methyl-2-oxopentanoate + NADPH + H+ (R05068, EC 1.1.1.86). Catalysed by ketol-acid reductoisomerase: C1M51_17175.
Step 9: (R)-2,3-Dihydroxy-3-methylpentanoate => (S)-3-Methyl-2-oxopentanoic acid. (R)-2,3-Dihydroxy-3-methylpentanoate <=> (S)-3-Methyl-2-oxopentanoic acid + H2O (R05070, EC 4.2.1.9). Catalysed by dihydroxy-acid dehydratase: ilvD, C1M51_08140.
Step 10: (S)-3-Methyl-2-oxopentanoic acid => L-Isoleucine. L-Isoleucine + 2-Oxoglutarate <=> (S)-3-Methyl-2-oxopentanoic acid + L-Glutamate (R02199, EC 2.6.1.42). Catalysed by branched-chain amino acid aminotransferase: C1M51_07610.

Leucine biosynthesis, 2-oxoisovalerate => 2-oxoisocaproate (module M00432, complete in this genome)
Step 1: 3-Methyl-2-oxobutanoic acid + Acetyl-CoA => alpha-Isopropylmalate. alpha-Isopropylmalate + CoA <=> Acetyl-CoA + 3-Methyl-2-oxobutanoic acid + H2O (R01213, EC 2.3.3.13). Catalysed by 2-isopropylmalate synthase: C1M51_17185.
Step 2: alpha-Isopropylmalate <=> (2R,3S)-3-Isopropylmalate. alpha-Isopropylmalate <=> 2-Isopropylmaleate + H2O (R03968, EC 4.2.1.33). Catalysed by 3-isopropylmalate/(R)-2-methylmalate dehydratase large subunit: leuC (C1M51_16860); 3-isopropylmalate/(R)-2-methylmalate dehydratase small subunit: leuD (C1M51_16865). Then: (2R,3S)-3-Isopropylmalate <=> 2-Isopropylmaleate + H2O (R04001, EC 4.2.1.33). Catalysed by 3-isopropylmalate/(R)-2-methylmalate dehydratase large subunit: leuC; 3-isopropylmalate/(R)-2-methylmalate dehydratase small subunit: leuD.
Step 3: (2R,3S)-3-Isopropylmalate => 4-Methyl-2-oxopentanoate. (2R,3S)-3-Isopropylmalate + NAD+ <=> (2S)-2-Isopropyl-3-oxosuccinate + NADH + H+ (R04426, EC 1.1.1.85). Catalysed by 3-isopropylmalate dehydrogenase: leuB (C1M51_16870). Then: 4-Methyl-2-oxopentanoate + CO2 <=> (2S)-2-Isopropyl-3-oxosuccinate (R01652). Non-enzymatic.

Isoleucine biosynthesis, pyruvate => 2-oxobutanoate (module M00535, partly present)
Step 1: Pyruvate => (R)-2-Methylmalate. Reaction R07399.
Step 2: (R)-2-Methylmalate => 2-Methylmaleate. (R)-2-Methylmalate <=> 2-Methylmaleate + H2O (R03896, EC 4.2.1.35). Catalysed by 3-isopropylmalate/(R)-2-methylmalate dehydratase large subunit: leuC; 3-isopropylmalate/(R)-2-methylmalate dehydratase small subunit: leuD.
Step 3: 2-Methylmaleate => D-erythro-3-Methylmalate. 2-Methylmaleate + H2O <=> D-erythro-3-Methylmalate (R03898, EC 4.2.1.35). Catalysed by 3-isopropylmalate/(R)-2-methylmalate dehydratase large subunit: leuC; 3-isopropylmalate/(R)-2-methylmalate dehydratase small subunit: leuD.
Step 4: D-erythro-3-Methylmalate => 2-Oxobutanoate. 2-Oxobutanoate + CO2 + NADH + H+ <=> D-erythro-3-Methylmalate + NAD+ (R00994, EC 1.1.1.85). Catalysed by 3-isopropylmalate dehydrogenase: leuB.

Further reactions
L-Threonine => 2-Oxobutanoate. L-Threonine <=> 2-Oxobutanoate + Ammonia (R00996, EC 4.3.1.19). Catalysed by threonine dehydratase: ilvA (C1M51_05240), C1M51_08725.
3-Methyl-2-oxobutanoic acid <=> L-Valine. L-Valine + Pyruvate <=> 3-Methyl-2-oxobutanoic acid + L-Alanine (R01215, EC 2.6.1.66). Catalysed by alanine-synthesizing transaminase: C1M51_00505.
L-Leucine <=> 4-Methyl-2-oxopentanoate. L-Leucine + 2-Oxoglutarate <=> 4-Methyl-2-oxopentanoate + L-Glutamate (R01090, EC 2.6.1.42). Catalysed by branched-chain amino acid aminotransferase: C1M51_07610.

Modules complete in this genome
Valine/isoleucine biosynthesis, pyruvate => valine / 2-oxobutanoate => isoleucine (M00019)
Isoleucine biosynthesis, threonine => 2-oxobutanoate => isoleucine (M00570)
Leucine biosynthesis, 2-oxoisovalerate => 2-oxoisocaproate (M00432)
